# RNA processing > pre-mRNA splicing > spliceosome assembly and disassembly > RNA helicase activities > RNA helicase (Prp22)

Organism: Helianthus annuus
Source: MapMan bin assignment (PLAZA 5.0)

Genes assigned to this bin (3):
- HanXRQChr10g0289581
- HanXRQChr09g0255851
- HanXRQChr10g0308691

Identifier: 16.2.7.1.7
Parent bin: RNA processing > pre-mRNA splicing > spliceosome assembly and disassembly > RNA helicase activities
